Organism: Candidatus Accumulibacter cognatus. Proteins placed by automatic annotation (unreviewed entries).

Sub-pathway: L-glutamate 5-semialdehyde from L-glutamate
Step 1 of 2: glutamate 5-kinase (EC 2.7.2.11). Genes: proB (AW06_001566, A0A080MA53)
  L-glutamate + ATP = L-glutamyl 5-phosphate + ADP [RHEA:14877]
Step 2 of 2: glutamate-5-semialdehyde dehydrogenase (EC 1.2.1.41). Genes: proA (AW06_002926, A0A080M4L9)
  L-glutamate 5-semialdehyde + phosphate + NADP(+) = L-glutamyl 5-phosphate + NADPH + H(+) [RHEA:19541]

Sub-pathway: L-proline from L-glutamate 5-semialdehyde
Step 1 of 1: pyrroline-5-carboxylate reductase (EC 1.5.1.2). Genes: proC (AW06_003297, A0A080M329)
  L-proline + NADP(+) = (S)-1-pyrroline-5-carboxylate + NADPH + 2 H(+) [RHEA:14109]
  L-proline + NAD(+) = (S)-1-pyrroline-5-carboxylate + NADH + 2 H(+) [RHEA:14105]

Pathway: L-proline biosynthesis (amino-acid biosynthesis) in Candidatus Accumulibacter cognatus.
